Pathway: N-Glycan biosynthesis - Alligator mississippiensis (American alligator)
KEGG pathway amj00510
Organism: Alligator mississippiensis (American alligator) (Eukaryotes > Animals > Reptiles > Crocodylia)
Projected from a reference pathway through KEGG orthologs, so not all of it need apply to this organism.
Class: Metabolism > Glycan biosynthesis and metabolism

## N-glycan precursor biosynthesis (module M00055, complete in this genome)
1) Dolichyl phosphate => N-Acetyl-D-glucosaminyldiphosphodolichol. UDP-N-acetyl-alpha-D-glucosamine + Dolichyl phosphate <=> UMP + N-Acetyl-D-glucosaminyldiphosphodolichol (R05969, EC 2.7.8.15). Catalysed by UDP-N-acetylglucosamine--dolichyl-phosphate N-acetylglucosaminephosphotransferase: DPAGT1 (102565362).
2) N-Acetyl-D-glucosaminyldiphosphodolichol => N,N'-Chitobiosyldiphosphodolichol. UDP-N-acetyl-D-glucosamine + N-Acetyl-D-glucosaminyldiphosphodolichol <=> UDP + N,N'-Chitobiosyldiphosphodolichol (R05970, EC 2.4.1.141). Catalysed by beta-1,4-N-acetylglucosaminyltransferase: 102562578, ALG13 (102573320); beta-1,4-N-acetylglucosaminyltransferase: ALG14 (102575534).
3) N,N'-Chitobiosyldiphosphodolichol => (GlcNAc)2 (Man)1 (PP-Dol)1. GDP-D-mannose + N,N'-Chitobiosyldiphosphodolichol <=> GDP + G00003 (R05972, EC 2.4.1.142). Catalysed by beta-1,4-mannosyltransferase: ALG1 (102560208).
4) (GlcNAc)2 (Man)1 (PP-Dol)1 => (GlcNAc)2 (Man)2 (PP-Dol)1. GDP-D-mannose + G00003 <=> GDP + G00004 (R05973, EC 2.4.1.132). Catalysed by alpha-1,3/alpha-1,6-mannosyltransferase: ALG2 (102564853).
5) (GlcNAc)2 (Man)2 (PP-Dol)1 => (GlcNAc)2 (Man)3 (PP-Dol)1. GDP-D-mannose + G00004 <=> GDP + G00005 (R06238, EC 2.4.1.257). Catalysed by alpha-1,3/alpha-1,6-mannosyltransferase: ALG2.
6) (GlcNAc)2 (Man)3 (PP-Dol)1 => (GlcNAc)2 (Man)4 (PP-Dol)1. G00005 + GDP-D-mannose <=> G10526 + GDP (R06127, EC 2.4.1.131). Catalysed by alpha-1,2-mannosyltransferase: ALG11 (102577351).
7) (GlcNAc)2 (Man)4 (PP-Dol)1 => (GlcNAc)2 (Man)5 (PP-Dol)1. G10526 + GDP-D-mannose <=> G00006 + GDP (R06128, EC 2.4.1.131). Catalysed by alpha-1,2-mannosyltransferase: ALG11.
8) (GlcNAc)2 (Man)5 (PP-Dol)1 => (GlcNAc)2 (Man)6 (PP-Dol)1. Dolichyl phosphate D-mannose + G00006 <=> Dolichyl phosphate + G10595 (R06258, EC 2.4.1.258). Catalysed by alpha-1,3-mannosyltransferase: ALG3 (102560066).
9) (GlcNAc)2 (Man)6 (PP-Dol)1 => (GlcNAc)2 (Man)7 (PP-Dol)1. Dolichyl phosphate D-mannose + G10595 <=> Dolichyl phosphate + G10596 (R06259, EC 2.4.1.259). Catalysed by alpha-1,2-mannosyltransferase: ALG9 (102562344).
10) (GlcNAc)2 (Man)7 (PP-Dol)1 => (GlcNAc)2 (Man)8 (PP-Dol)1. Dolichyl phosphate D-mannose + G10596 <=> Dolichyl phosphate + G10597 (R06260, EC 2.4.1.260). Catalysed by alpha-1,6-mannosyltransferase: ALG12 (102563831).
11) (GlcNAc)2 (Man)8 (PP-Dol)1 => (GlcNAc)2 (Man)9 (PP-Dol)1. Dolichyl phosphate D-mannose + G10597 <=> Dolichyl phosphate + G00007 (R06261, EC 2.4.1.261). Catalysed by alpha-1,2-mannosyltransferase: ALG9.
12) From the substrate of step 1: Dolichyl phosphate => Dolichyl beta-D-glucosyl phosphate. UDP-glucose + Dolichyl phosphate <=> UDP + Dolichyl beta-D-glucosyl phosphate (R01005, EC 2.4.1.117). Catalysed by dolichyl-phosphate beta-glucosyltransferase: ALG5 (102569010).
13) Dolichyl beta-D-glucosyl phosphate + (GlcNAc)2 (Man)9 (PP-Dol)1 => (Glc)1 (GlcNAc)2 (Man)9 (PP-Dol)1. Dolichyl D-glucosyl phosphate + G00007 <=> Dolichyl phosphate + G10598 (R06262, EC 2.4.1.267). Catalysed by alpha-1,3-glucosyltransferase: ALG6 (102560193).
14) (Glc)1 (GlcNAc)2 (Man)9 (PP-Dol)1 => (Glc)2 (GlcNAc)2 (Man)9 (PP-Dol)1. Dolichyl D-glucosyl phosphate + G10598 <=> Dolichyl phosphate + G10599 (R06263, EC 2.4.1.265). Catalysed by alpha-1,3-glucosyltransferase: ALG8 (102569717).
15) (Glc)2 (GlcNAc)2 (Man)9 (PP-Dol)1 => (Glc)3 (GlcNAc)2 (Man)9 (PP-Dol)1. Dolichyl D-glucosyl phosphate + G10599 <=> Dolichyl phosphate + G00008 (R06264, EC 2.4.1.256). Catalysed by alpha-1,2-glucosyltransferase: ALG10 (102575178).

## N-glycan precursor trimming (module M00073, complete in this genome)
1) (Glc)3 (GlcNAc)2 (Man)9 (Asn)1 => (Glc)2 (GlcNAc)2 (Man)9 (Asn)1. H2O + G00009 <=> beta-D-Glucose + G00171 (R05979, EC 3.2.1.106). Catalysed by mannosyl-oligosaccharide glucosidase: MOGS (102576397).
2) (Glc)2 (GlcNAc)2 (Man)9 (Asn)1 => (Glc)1 (GlcNAc)2 (Man)9 (Asn)1. H2O + G00171 <=> D-Glucose + G00010 (R05980, EC 3.2.1.207). Catalysed by mannosyl-oligosaccharide alpha-1,3-glucosidase: GANAB (102568023).
3) (Glc)1 (GlcNAc)2 (Man)9 (Asn)1 => (GlcNAc)2 (Man)9 (Asn)1. H2O + G00010 <=> D-Glucose + G00011 (R05981, EC 3.2.1.207). Catalysed by mannosyl-oligosaccharide alpha-1,3-glucosidase: GANAB.
4) (GlcNAc)2 (Man)9 (Asn)1 => (GlcNAc)2 (Man)8 (Asn)1. H2O + G00011 <=> D-Mannose + G10694 (R06722, EC 3.2.1.209). Catalysed by endoplasmic reticulum Man9GlcNAc2 1,2-alpha-mannosidase: MAN1B1 (102567138).
5) (GlcNAc)2 (Man)8 (Asn)1 => (GlcNAc)2 (Man)5 (Asn)1. G10694 + 3 H2O <=> G00012 + 3 D-Mannose (R12479, EC 3.2.1.113). Catalysed by mannosyl-oligosaccharide alpha-1,2-mannosidase: MAN1C1 (102558211), MAN1A1 (102563847), MAN1A2 (106736681).

## N-glycan biosynthesis, complex type (module M00075, partly present)
1) (GlcNAc)3 (Man)5 (Asn)1 => (GlcNAc)3 (Man)3 (Asn)1. G00013 + 2 H2O <=> G00014 + 2 alpha-D-Mannose (R05984, EC 3.2.1.114). Catalysed by alpha-mannosidase II: MAN2A1 (102561641), MAN2A2 (102566705).
2) (GlcNAc)3 (Man)3 (Asn)1 => (GlcNAc)4 (Man)3 (Asn)1. Reaction R05985. No gene is listed for this step.
3) (GlcNAc)4 (Man)3 (Asn)1 => (GlcNAc)5 (Man)3 (Asn)1. UDP-N-acetyl-D-glucosamine + G00015 <=> UDP + G00019 (R05986, EC 2.4.1.144). Catalysed by beta-1,4-mannosyl-glycoprotein beta-1,4-N-acetylglucosaminyltransferase: MGAT3 (102563722).
4) From the product of step 2: (GlcNAc)4 (Man)3 (Asn)1 => (GlcNAc)5 (Man)3 (Asn)1. UDP-N-acetyl-D-glucosamine + G00015 <=> UDP + G00020 (R05987, EC 2.4.1.145). Catalysed by alpha-1,3-mannosylglycoprotein beta-1,4-N-acetylglucosaminyltransferase A/B: MGAT4A (102564947), MGAT4B (102568458), MGAT4D (102570305).
5) (GlcNAc)5 (Man)3 (Asn)1 => (GlcNAc)6 (Man)3 (Asn)1. UDP-N-acetyl-D-glucosamine + G00020 <=> UDP + G00021 (R05991, EC 2.4.1.155). Catalysed by alpha-1,3(6)-mannosylglycoprotein beta-1,6-N-acetyl-glucosaminyltransferase: MGAT5 (102563315); mannosyl alpha-1,6-glycoprotein beta-1,6-N-acetyl-glucosaminyltransferase, isozyme B: MGAT5B (102576237).
6) (GlcNAc)6 (Man)3 (Asn)1 => (GlcNAc)7 (Man)3 (Asn)1. UDP-N-acetyl-D-glucosamine + G00021 <=> UDP + G00022 (R05992, EC 2.4.1.201). Catalysed by alpha-1,3-mannosylglycoprotein beta-1,4-N-acetylglucosaminyltransferase C: 102563452.
7) From the product of step 2: (GlcNAc)4 (Man)3 (Asn)1 => Core fucose. GDP-L-fucose + G00015 <=> GDP + Core fucose (R05988, EC 2.4.1.68). Catalysed by glycoprotein 6-alpha-L-fucosyltransferase: FUT8 (102562325).
8) Core fucose => (Gal)2 (GlcNAc)4 (LFuc)1 (Man)3 (Asn)1. 2 UDP-D-galactose + Core fucose <=> 2 UDP + G00017 (R05989, EC 2.4.1.38). Catalysed by beta-1,4-galactosyltransferase 1: B4GALT1 (102559129); beta-1,4-galactosyltransferase 2: B4GALT2 (102558168); beta-1,4-galactosyltransferase 3: 102572436.
9) (Gal)2 (GlcNAc)4 (LFuc)1 (Man)3 (Asn)1 => DS 3. 2 CMP-N-acetylneuraminate + G00017 <=> 2 CMP + DS 3 (R05990, EC 2.4.3.1). Catalysed by beta-galactoside alpha-2,6-sialyltransferase (sialyltransferase 1): ST6GAL1 (102575767).

## Further reactions
- (Glc)3 (GlcNAc)2 (Man)9 (PP-Dol)1 + Protein asparagine => Dolichyl diphosphate + (Glc)3 (GlcNAc)2 (Man)9 (Asn)1. Protein asparagine + G00008 <=> Dolichyl diphosphate + G00009 (R05976, EC 2.4.99.18). Catalysed by dolichyl-diphosphooligosaccharide---protein glycosyltransferase subunit 4: OST4 (106740454); dolichyl-diphosphooligosaccharide---protein glycosyltransferase: STT3B (102572644), STT3A (106736773); dolichyl-diphosphooligosaccharide---protein glycosyltransferase subunit 1 (ribophorin I): RPN1 (102559149); dolichyl-diphosphooligosaccharide---protein glycosyltransferase subunit 2 (ribophorin II): RPN2 (102570053); dolichyl-diphosphooligosaccharide---protein glycosyltransferase subunit DAD1/OST2: DAD1 (102564033); dolichyl-diphosphooligosaccharide---protein glycosyltransferase subunit DDOST/WBP1: DDOST (102563575); dolichyl-diphosphooligosaccharide---protein glycosyltransferase subunit MAGT1/TUSC3: TUSC3 (102560395), MAGT1 (102572618); oligosaccharyltransferase complex subunit OSTC: OSTC (102573572); transmembrane protein 258: TMEM258 (102564520); dolichyl-diphosphooligosaccharide--protein glycosyltransferase subunit KCP2: KRTCAP2 (102573567).
- Dolichol => Dolichyl phosphate. CTP + Dolichol <=> CDP + Dolichyl phosphate (R01018, EC 2.7.1.108). Catalysed by dolichol kinase: DOLK (102575563).
- GDP-mannose + Dolichyl phosphate => Dolichyl phosphate D-mannose. GDP-mannose + Dolichyl phosphate <=> GDP + Dolichyl phosphate D-mannose (R01009, EC 2.4.1.83). Catalysed by dolichol-phosphate mannosyltransferase: DPM1 (102566222); dolichol phosphate-mannose biosynthesis regulatory protein: DPM2 (102575390); dolichol-phosphate mannosyltransferase subunit 3: DPM3 (102573793).
- (GlcNAc)2 (Man)5 (Asn)1 => (GlcNAc)3 (Man)5 (Asn)1. UDP-N-acetyl-D-glucosamine + G00012 <=> UDP + G00013 (R05983, EC 2.4.1.101). Catalysed by alpha-1,3-mannosyl-glycoprotein beta-1,2-N-acetylglucosaminyltransferase: MGAT1 (102566676).
- Dolichyl diphosphate => Dolichyl phosphate. Dolichyl diphosphate + H2O <=> Dolichyl phosphate + Orthophosphate (R01004, EC 3.6.1.43). Catalysed by dolichyldiphosphatase: DOLPP1 (102574298).
- Polyprenol => Dolichol. Dolichol + NADP+ <=> Polyprenol + NADPH + H+ (R12299, EC 1.3.1.94). Catalysed by 3-oxo-5-alpha-steroid 4-dehydrogenase 3 / polyprenol reductase: SRD5A3 (102567202).
- Polyprenol => ditrans,polycis-Polyprenal. Polyprenol + NAD+ <=> ditrans,polycis-Polyprenal + NADH + H+ (R13402, EC 1.1.1.441). Catalysed by polyprenol dehydrogenase [NAD(P)H]: DHRSX (102566055).
- ditrans,polycis-Polyprenal => Dolichal. Dolichal + NADP+ <=> ditrans,polycis-Polyprenal + NADPH + H+ (R13444, EC 1.3.1.94). Catalysed by 3-oxo-5-alpha-steroid 4-dehydrogenase 3 / polyprenol reductase: SRD5A3.
- Dolichal => Dolichol. Dolichol + NADP+ <=> Dolichal + NADPH + H+ (R13403, EC 1.1.1.441). Catalysed by polyprenol dehydrogenase [NAD(P)H]: DHRSX.

## Interactions and regulation (reference wiring, genes placed by orthology)
- MAN1B1 is linked to MAN1C1/MAN1A1/MAN1A2 (relation type not given).
- MAN1C1/MAN1A1/MAN1A2 is linked to MGAT1 (relation type not given).

## Other genes on the map
- ST6GAL2 (102569903): beta-galactoside alpha-2,6-sialyltransferase (sialyltransferase 2) [K00779; EC 2.4.3.1]

## Modules complete in this genome
- N-glycan precursor biosynthesis (M00055)
- N-glycosylation by oligosaccharyltransferase (M00072)
- N-glycan precursor trimming (M00073)
